Pyridoxal 5'-phosphate salvage in Candidatus Ruthia endofausta

Class: Cofactor metabolism. Proteins placed by automatic annotation (unreviewed entries).

Sub-pathway: pyridoxal 5'-phosphate from pyridoxine 5'-phosphate
Step 1 of 1: pyridoxal 5'-phosphate synthase (EC 1.4.3.5). Genes: pdxH (HUE58_01750, A0A6N0HNQ7)
  pyridoxine 5'-phosphate + O2 = pyridoxal 5'-phosphate + H2O2 [RHEA:15149]
  pyridoxamine 5'-phosphate + O2 + H2O = pyridoxal 5'-phosphate + H2O2 + NH4(+) [RHEA:15817]
